Membrane Lipid Metabolism in Knoellia aerolata DSM 18566
Subsystem of EMBL GEMs Knoellia aerolata DSM 18566, a genome-scale metabolic model of Knoellia aerolata DSM 18566. It holds 50 reactions and 27 genes.
The model file names no subsystems; reactions are grouped by the subsystem or pathway that their identifiers have in BiGG, VMH, KEGG or MetaCyc, so a group may be only a fragment of its pathway.

reaction | equation | compartment | EC | gene rule | PMID
Acyl-CoA dehydrogenase (butanoyl-CoA) | Butanoyl-CoA + FAD <=> Crotonoyl-CoA + FADH2 | cytosol | 1.3.99.3 | WP_035934868.1 or WP_035934871.1 or WP_035937397.1 or WP_035939289.1 or WP_035939631.1 or WP_035940291.1 or WP_035940292.1 or WP_035940468.1 | -
3-hydroxyacyl-CoA dehydratase (3-hydroxybutanoyl-CoA) | (S)-3-Hydroxybutanoyl-CoA <=> Crotonoyl-CoA + H2O | cytosol | 4.2.1.55 | WP_035932456.1 or WP_035933659.1 or WP_035934769.1 or WP_035934852.1 or WP_035934875.1 | -
Acyl-CoA dehydrogenase (hexanoyl-CoA) | FAD + Hexanoyl-CoA (n-C6:0CoA) <=> FADH2 + Trans-Hex-2-enoyl-CoA | cytosol | 1.3.99.3 | WP_035934868.1 or WP_035934871.1 or WP_035937397.1 or WP_035939289.1 or WP_035939631.1 or WP_035940291.1 or WP_035940292.1 or WP_035940468.1 | -
3-hydroxyacyl-CoA dehydratase (3-hydroxyhexanoyl-CoA) | (S)-3-Hydroxyhexanoyl-CoA <=> H2O + Trans-Hex-2-enoyl-CoA | cytosol | 4.2.1.74 | WP_035932456.1 or WP_035933659.1 or WP_035934769.1 or WP_035934852.1 or WP_035934875.1 | -
Acyl-CoA dehydrogenase (octanoyl-CoA) | FAD + Octanoyl-CoA (n-C8:0CoA) <=> FADH2 + Trans-Oct-2-enoyl-CoA | cytosol | 1.3.99.3 | WP_035934868.1 or WP_035934871.1 or WP_035937397.1 or WP_035939289.1 or WP_035940291.1 or WP_035940292.1 or WP_035940468.1 | -
3-hydroxyacyl-CoA dehydratase (3-hydroxyoctanoyl-CoA) | (S)-3-Hydroxyoctanoyl-CoA <=> H2O + Trans-Oct-2-enoyl-CoA | cytosol | 4.2.1.74 | WP_035932456.1 or WP_035933659.1 or WP_035934769.1 or WP_035934852.1 or WP_035934875.1 | -
Acyl-CoA dehydrogenase (dodecanoyl-CoA) | Dodecanoyl-CoA (n-C12:0CoA) + FAD => Trans-Dodec-2-enoyl-CoA + FADH2 | cytosol | 1.3.99.3 | WP_035934868.1 or WP_035934871.1 or WP_035937397.1 or WP_035939289.1 or WP_035940291.1 or WP_035940292.1 or WP_035940468.1 | -
3-hydroxyacyl-CoA dehydratase (3-hydroxydodecanoyl-CoA) | (S)-3-Hydroxydodecanoyl-CoA <=> Trans-Dodec-2-enoyl-CoA + H2O | cytosol | 4.2.1.74 | WP_035932456.1 or WP_035933659.1 or WP_035934852.1 or WP_035934875.1 | -
Acyl-CoA dehydrogenase (tetradecanoyl-CoA) | FAD + Tetradecanoyl-CoA (n-C14:0CoA) <=> FADH2 + Trans-Tetradec-2-enoyl-CoA | cytosol | 1.3.99.3 | WP_035934868.1 or WP_035934871.1 or WP_035937397.1 or WP_035939289.1 or WP_035940291.1 or WP_035940292.1 or WP_035940468.1 | -
3-cis-2-trans-enoyl-CoA isomerase | Tetradecenoyl-CoA (n-C14:1CoA) <=> Trans-Tetradec-2-enoyl-CoA | cytosol | 5.3.3.8 | WP_035932456.1 or WP_035933659.1 or WP_035934852.1 or WP_035934875.1 | -
3-hydroxyacyl-CoA dehydratase (3-hydroxytetradecanoyl-CoA) | (S)-3-Hydroxytetradecanoyl-CoA <=> H2O + Trans-Tetradec-2-enoyl-CoA | cytosol | 4.2.1.74 | WP_035932456.1 or WP_035933659.1 or WP_035934769.1 or WP_035934852.1 or WP_035934875.1 | -
Acyl-CoA dehydrogenase (octadecanoyl-CoA) | FAD + Stearoyl-CoA (n-C18:0CoA) <=> FADH2 + Trans-Octadec-2-enoyl-CoA | cytosol | - | WP_035934868.1 or WP_035934871.1 or WP_035937397.1 or WP_035939289.1 or WP_035940291.1 or WP_035940292.1 or WP_035940468.1 | -
3-cis-2-trans-enoyl-CoA isomerase | Octadecenoyl-CoA (n-C18:1CoA) <=> Trans-Octadec-2-enoyl-CoA | cytosol | 5.3.3.8 | WP_035932456.1 or WP_035933659.1 or WP_035934852.1 or WP_035934875.1 | -
3-hydroxyacyl-CoA dehydratase (3-hydroxyoctadecanoyl-CoA) | (S)-3-Hydroxyoctadecanoyl-CoA <=> H2O + Trans-Octadec-2-enoyl-CoA | cytosol | 4.2.1.134 | WP_035932456.1 or WP_035933659.1 or WP_035934852.1 or WP_035934875.1 | -
3-cis-2-trans-enoyl-CoA isomerase | Hexadecenoyl-CoA (n-C16:1CoA) <=> Trans-Hexadec-2-enoyl-CoA | cytosol | 5.3.3.8 | WP_035932456.1 or WP_035933659.1 or WP_035934852.1 or WP_035934875.1 | -
Acyl-CoA dehydrogenase (hexadecanoyl-CoA) | FAD + Palmitoyl-CoA (n-C16:0CoA) <=> FADH2 + Trans-Hexadec-2-enoyl-CoA | cytosol | 1.3.99.3 | WP_035934868.1 or WP_035934871.1 or WP_035937397.1 or WP_035939289.1 or WP_035940291.1 or WP_035940292.1 or WP_035940468.1 | -
3-hydroxyacyl-CoA dehydratase (3-hydroxyhexadecanoyl-CoA) | (S)-3-Hydroxyhexadecanoyl-CoA <=> H2O + Trans-Hexadec-2-enoyl-CoA | cytosol | 4.2.1.74 | WP_035932456.1 or WP_035933659.1 or WP_035934769.1 or WP_035934852.1 or WP_035934875.1 | -
Acetyl-CoA C-acetyltransferase | 2 Acetyl-CoA <=> Acetoacetyl-CoA + CoA | cytosol | 2.3.1.9 | WP_035934854.1 or WP_035934879.1 or WP_035938175.1 or WP_035938419.1 or WP_035938992.1 or WP_035940770.1 or WP_084108345.1 | -
3-hydroxyacyl-CoA dehydrogenase (acetoacetyl-CoA) | Acetoacetyl-CoA + H+ + NADH <=> (S)-3-Hydroxybutanoyl-CoA + NAD+ | cytosol | 1.1.1.35 | WP_035933659.1 or WP_035940540.1 | -
3-hydroxyacyl-CoA dehydrogenase (acetoacetyl-CoA) | (S)-3-Hydroxybutanoyl-CoA + NAD+ => Acetoacetyl-CoA + H+ + NADH | cytosol | 1.1.1.35 | WP_035931977.1 or WP_035933659.1 | -
3-ketoacyl-CoA thiolase | Acetoacetyl-CoA + CoA => 2 Acetyl-CoA | cytosol | 2.3.1.9 | WP_035938419.1 or WP_035938992.1 | -
Acetyl-CoA C-acyltransferase (butanoyl-CoA) (r) | Acetyl-CoA + Butanoyl-CoA <=> 3-Oxohexanoyl-CoA + CoA | cytosol | 2.3.1.9 | WP_035938175.1 or WP_035938419.1 or WP_035938992.1 | -
3-hydroxyacyl-CoA dehydrogenase (3-oxohexanoyl-CoA) | 3-Oxohexanoyl-CoA + H+ + NADH <=> (S)-3-Hydroxyhexanoyl-CoA + NAD+ | cytosol | 1.1.1.35 | WP_035933659.1 or WP_035940540.1 | -
3-hydroxyacyl-CoA dehydrogenase (3-oxohexanoyl-CoA) | (S)-3-Hydroxyhexanoyl-CoA + NAD+ => 3-Oxohexanoyl-CoA + H+ + NADH | cytosol | 1.1.1.35 | WP_035931977.1 or WP_035933659.1 | -
Acetyl-CoA C-acyltransferase (hexanoyl-CoA) (r) | Acetyl-CoA + Hexanoyl-CoA (n-C6:0CoA) <=> 3-Oxooctanoyl-CoA + CoA | cytosol | 2.3.1.9 | WP_035938175.1 or WP_035938419.1 or WP_035938992.1 | -
3-hydroxyacyl-CoA dehydrogenase (3-oxooctanoyl-CoA) | 3-Oxooctanoyl-CoA + H+ + NADH <=> (S)-3-Hydroxyoctanoyl-CoA + NAD+ | cytosol | 1.1.1.35 | WP_035933659.1 or WP_035940540.1 | -
3-hydroxyacyl-CoA dehydrogenase (3-oxooctanoyl-CoA) | (S)-3-Hydroxyoctanoyl-CoA + NAD+ => 3-Oxooctanoyl-CoA + H+ + NADH | cytosol | 1.1.1.35 | WP_035931977.1 or WP_035933659.1 | -
Acetyl-CoA C-acyltransferase (octanoyl-CoA) (r) | Acetyl-CoA + Octanoyl-CoA (n-C8:0CoA) <=> 3-Oxodecanoyl-CoA + CoA | cytosol | 2.3.1.9 | WP_035938175.1 or WP_035938419.1 or WP_035938992.1 | -
3-hydroxyacyl-CoA dehydrogenase (3-oxodecanoyl-CoA) | 3-Oxodecanoyl-CoA + H+ + NADH <=> (S)-3-Hydroxydecanoyl-CoA + NAD+ | cytosol | 1.1.1.35 | WP_035933659.1 or WP_035940540.1 | -
3-hydroxyacyl-CoA dehydratase (3-hydroxydecanoyl-CoA) | (S)-3-Hydroxydecanoyl-CoA <=> Trans-Dec-2-enoyl-CoA + H2O | cytosol | 4.2.1.74 | WP_035932456.1 or WP_035933659.1 or WP_035934769.1 or WP_035934852.1 or WP_035934875.1 | -
Acyl-CoA dehydrogenase (decanoyl-CoA) | Decanoyl-CoA (n-C10:0CoA) + FAD <=> Trans-Dec-2-enoyl-CoA + FADH2 | cytosol | 1.3.99.3 | WP_035934868.1 or WP_035934871.1 or WP_035937397.1 or WP_035939289.1 or WP_035940291.1 or WP_035940292.1 or WP_035940468.1 | -
3-hydroxyacyl-CoA dehydrogenase (3-oxodecanoyl-CoA) | (S)-3-Hydroxydecanoyl-CoA + NAD+ => 3-Oxodecanoyl-CoA + H+ + NADH | cytosol | 1.1.1.35 | WP_035931977.1 or WP_035933659.1 | -
Acetyl-CoA C-acyltransferase (dodecanoyl-CoA) (r) | Acetyl-CoA + Dodecanoyl-CoA (n-C12:0CoA) <=> 3-Oxotetradecanoyl-CoA + CoA | cytosol | 2.3.1.9 | WP_035938175.1 or WP_035938419.1 or WP_035938992.1 | -
3-hydroxyacyl-CoA dehydrogenase (3-oxotetradecanoyl-CoA) | 3-Oxotetradecanoyl-CoA + H+ + NADH <=> (S)-3-Hydroxytetradecanoyl-CoA + NAD+ | cytosol | 1.1.1.35 | WP_035933659.1 or WP_035940540.1 | -
3-hydroxyacyl-CoA dehydrogenase (3-oxotetradecanoyl-CoA) | (S)-3-Hydroxytetradecanoyl-CoA + NAD+ => 3-Oxotetradecanoyl-CoA + H+ + NADH | cytosol | 1.1.1.35 | WP_035931977.1 or WP_035933659.1 | -
Acetyl-CoA C-acyltransferase (tetradecanoyl-CoA) (r) | Acetyl-CoA + Tetradecanoyl-CoA (n-C14:0CoA) <=> 3-Oxohexadecanoyl-CoA + CoA | cytosol | 2.3.1.9 | WP_035938175.1 or WP_035938419.1 or WP_035938992.1 | -
3-hydroxyacyl-CoA dehydrogenase (3-oxohexadecanoyl-CoA) | 3-Oxohexadecanoyl-CoA + H+ + NADH <=> (S)-3-Hydroxyhexadecanoyl-CoA + NAD+ | cytosol | 1.1.1.35 | WP_035933659.1 or WP_035940540.1 | -
3-hydroxyacyl-CoA dehydrogenase (3-oxohexadecanoyl-CoA) | (S)-3-Hydroxyhexadecanoyl-CoA + NAD+ => 3-Oxohexadecanoyl-CoA + H+ + NADH | cytosol | 1.1.1.35 | WP_035931977.1 or WP_035933659.1 | -
Acetyl-CoA acyltransferase (hexadecanoyl-CoA), (r) | 3-Oxooctadecanoyl-CoA + CoA <=> Acetyl-CoA + Palmitoyl-CoA (n-C16:0CoA) | cytosol | - | WP_035938419.1 or WP_035938992.1 | -
Acetyl-CoA carboxylase | Acetyl-CoA + ATP + Bicarbonate => ADP + H+ + Malonyl-CoA + Phosphate | cytosol | 6.4.1.2 | WP_035933082.1 and WP_052112833.1 | -
Malonyl-CoA-ACP transacylase | Acyl carrier protein + Malonyl-CoA <=> CoA + Malonyl-[acyl-carrier protein] | cytosol | 2.3.1.86 | WP_035932662.1 | -
Beta-ketoacyl-ACP synthase | Acetyl-ACP + H+ + Malonyl-[acyl-carrier protein] => Acyl carrier protein + Acetoacetyl-ACP + CO2 | cytosol | 2.3.1.86 | WP_035932657.1 | -
Acetyl-CoA ACP transacylase | Acyl carrier protein + Acetyl-CoA <=> Acetyl-ACP + CoA | cytosol | 2.3.1.86 | WP_035932657.1 | -
Beta-ketoacyl-ACP synthase (2) | Acetyl-CoA + H+ + Malonyl-[acyl-carrier protein] => Acetoacetyl-ACP + CO2 + CoA | cytosol | 2.3.1.180 | WP_035932657.1 or WP_035940762.1 | -
Malonyl-ACP decarboxylase | H+ + Malonyl-[acyl-carrier protein] => Acetyl-ACP + CO2 | cytosol | 4.1.1.87 | WP_035932657.1 | -
Acetyl-CoA C-acyltransferase (decanoyl-CoA) (r) | 3-Oxododecanoyl-CoA + CoA => Acetyl-CoA + Decanoyl-CoA (n-C10:0CoA) | cytosol | 2.3.1.9 | WP_035938175.1 or WP_035938419.1 or WP_035938992.1 | -
3-hydroxyacyl-CoA dehydrogenase (3-oxododecanoyl-CoA) | 3-Oxododecanoyl-CoA + H+ + NADH <=> (S)-3-Hydroxydodecanoyl-CoA + NAD+ | cytosol | 1.1.1.35 | WP_035933659.1 or WP_035940540.1 | -
3-hydroxyacyl-CoA dehydrogenase (3-oxododecanoyl-CoA) | (S)-3-Hydroxydodecanoyl-CoA + NAD+ => 3-Oxododecanoyl-CoA + H+ + NADH | cytosol | 1.1.1.35 | WP_035931977.1 or WP_035933659.1 | -
3-hydroxyacyl-CoA dehydrogenase (3-oxooctadecanoyl-CoA), peroxisomal | 3-Oxooctadecanoyl-CoA + H+ + NADH <=> (S)-3-Hydroxyoctadecanoyl-CoA + NAD+ | cytosol | 1.1.1.35 | WP_035933659.1 or WP_035940540.1 | -
3-hydroxyacyl-CoA dehydrogenase (3-oxooctadecanoyl-CoA) | (S)-3-Hydroxyoctadecanoyl-CoA + NAD+ => 3-Oxooctadecanoyl-CoA + H+ + NADH | cytosol | 1.1.1.35 | WP_035933659.1 | -

Genes: WP_035934854.1, WP_035934879.1, WP_035938175.1, WP_035938419.1, WP_035938992.1, WP_035940770.1, WP_084108345.1, WP_035933082.1, WP_052112833.1, WP_035934868.1, WP_035934871.1, WP_035937397.1, WP_035939289.1, WP_035939631.1, WP_035940291.1, WP_035940292.1, WP_035940468.1, WP_035932657.1, WP_035932456.1, WP_035933659.1, WP_035934852.1, WP_035934875.1, WP_035934769.1, WP_035940540.1, WP_035931977.1, WP_035940762.1, WP_035932662.1